Tricarboxylic acid cycle in Pterulicium gracile

Class: Carbohydrate metabolism. Proteins placed by automatic annotation (unreviewed entries).

Sub-pathway: succinate from succinyl-CoA (ligase route)
Step 1 of 1: succinate--CoA ligase (ADP-forming) (EC 6.2.1.5). Genes: BDV98DRAFT_521843 (A0A5C3QWQ9), BDV98DRAFT_588947 (A0A5C3QXK1)
  succinate + ATP + CoA = succinyl-CoA + ADP + phosphate [RHEA:17661]

Sub-pathway: fumarate from succinate (eukaryal route)
Step 1 of 1: succinate dehydrogenase (EC 1.3.5.1). Genes: BDV98DRAFT_659480 (A0A5C3Q1D8), BDV98DRAFT_652546 (A0A5C3R1T0)
  a quinone + succinate = fumarate + a quinol [RHEA:40523]
